Organism: Paenibacillus naphthalenovorans. Proteins placed by automatic annotation (unreviewed entries).

Member: phosphatidylglycerol--prolipoprotein diacylglyceryl transferase (EC 2.5.1.145). Genes: lgt (IJ22_40910, A0A0U2N0K7)
  L-cysteinyl-[prolipoprotein] + a 1,2-diacyl-sn-glycero-3-phospho-(1'-sn-glycerol) = an S-1,2-diacyl-sn-glyceryl-L-cysteinyl-[prolipoprotein] + sn-glycerol 1-phosphate + H(+) [RHEA:56712]

Pathway: lipoprotein biosynthesis (diacylglyceryl transfer) (protein modification) in Paenibacillus naphthalenovorans.
